MapMan bin: Carbohydrate metabolism > nucleotide sugar biosynthesis > UDP-D-galacturonic acid biosynthesis > salvage biosynthesis > galacturonokinase
Species: Gossypium hirsutum
Database: MapMan bin assignment (PLAZA 5.0)
Identifier: 3.13.4.2.1
Parent bin: Carbohydrate metabolism > nucleotide sugar biosynthesis > UDP-D-galacturonic acid biosynthesis > salvage biosynthesis

Genes assigned to this bin (2):
- Gohir.A05G001766
- Gohir.D05G002100
